AMP biosynthesis via de novo pathway in Caballeronia mineralivorans PML1(12)

Class: Purine metabolism. Proteins placed by automatic annotation (unreviewed entries).

Sub-pathway: AMP from IMP
Step 1 of 2: adenylosuccinate synthase (EC 6.3.4.4). Genes: purA (EOS_39255, A0A0J1CJY2)
  IMP + L-aspartate + GTP = N(6)-(1,2-dicarboxyethyl)-AMP + GDP + phosphate + 2 H(+) [RHEA:15753]
Step 2 of 2: adenylosuccinate lyase (EC 4.3.2.2). Genes: EOS_29710 (A0A0J1FSB7)
  N(6)-(1,2-dicarboxyethyl)-AMP = fumarate + AMP [RHEA:16853]
  (2S)-2-[5-amino-1-(5-phospho-beta-D-ribosyl)imidazole-4-carboxamido]succinate = 5-amino-1-(5-phospho-beta-D-ribosyl)imidazole-4-carboxamide + fumarate [RHEA:23920]
